# Nutrient uptake > metal homeostasis > iron > long-distance iron transport > metal chelator nicotianamine transporter (TCR)

Organism: Zea mays
Source: MapMan bin assignment (PLAZA 5.0)

Genes assigned to this bin (4):
- LOC100191596 (tetracycline transporter protein)
- LOC100272739 (uncharacterized LOC100272739)
- LOC100277128 (uncharacterized LOC100277128)
- Zm00001eb042510

Identifier: 25.4.2.5.3
Parent bin: Nutrient uptake > metal homeostasis > iron > long-distance iron transport
